# Chromatin organisation > DNA methylation > RNA-independent DNA methylation

Organism: Olea europaea
Source: MapMan bin assignment (PLAZA 5.0)

Chromatin organisation > DNA methylation > RNA-independent DNA methylation > DNA methyltransferase (MET) (3):
- Oeu032220.1
- Oeu008467.1
- Oeu046383.1

Chromatin organisation > DNA methylation > RNA-independent DNA methylation > regulatory cofactor (ORTH/VIM) (3):
Oeu005559.1 Oeu027105.1 Oeu044516.1

Chromatin organisation > DNA methylation > RNA-independent DNA methylation > DNA chromomethylase (CMT) (4):
- Oeu038595.1
- Oeu038844.1
- Oeu029377.1
- Oeu026832.1

Chromatin organisation > DNA methylation > RNA-independent DNA methylation > ASI1-AIPP1-EDM2 chromatin silencing regulator complex (4):
- Oeu012174.1
- Oeu034542.1
- Oeu057072.1
- Oeu016385.1

Identifier: 12.5.2
Parent bin: Chromatin organisation > DNA methylation
Child terms with annotated genes: Chromatin organisation > DNA methylation > RNA-independent DNA methylation > DNA methyltransferase (MET) (3); Chromatin organisation > DNA methylation > RNA-independent DNA methylation > regulatory cofactor (ORTH/VIM) (3); Chromatin organisation > DNA methylation > RNA-independent DNA methylation > DNA chromomethylase (CMT) (4); Chromatin organisation > DNA methylation > RNA-independent DNA methylation > ASI1-AIPP1-EDM2 chromatin silencing regulator complex (4)
